Organism: Phyllostachys edulis
Source: MapMan bin assignment (PLAZA 5.0)

Genes assigned to this bin (3):
- PH02Gene35440
- PH02Gene27569
- PH02Gene33707

MapMan bin: Amino acid metabolism > biosynthesis > aspartate family > aspartate-derived amino acids > methionine > salvage pathway > trifunctional methylthioribulose-1-phosphate dehydratase/enolase/phosphatase (DEP)
Identifier: 4.1.2.2.6.4.4
Parent bin: Amino acid metabolism > biosynthesis > aspartate family > aspartate-derived amino acids > methionine > salvage pathway
